A KEGG organism pathway
Organism: Paenibacillus spongiae (Prokaryotes > Bacteria > Bacilli > Paenibacillus)
Projected from a reference pathway through KEGG orthologs, so not all of it need apply to this organism.

Reactions:
L-Selenocysteine => L-Alanine + Hydrogen selenide. L-Selenocysteine + Reduced acceptor <=> Hydrogen selenide + L-Alanine + Acceptor (R03599, EC 4.4.1.16). Catalysed by cysteine desulfurase / selenocysteine lyase: L1F29_08530.
Hydrogen selenide => Selenophosphoric acid. ATP + Hydrogen selenide + H2O <=> AMP + Selenophosphoric acid + Orthophosphate (R03595, EC 2.7.9.3). Catalysed by selenide, water dikinase: selD (L1F29_13740).
L-Seryl-tRNA(Sec) + Selenophosphoric acid => L-Selenocysteinyl-tRNA(Sec). L-Seryl-tRNA(Sec) + Selenophosphoric acid <=> L-Selenocysteinyl-tRNA(Sec) + Orthophosphate (R08219, EC 2.9.1.1). Catalysed by L-seryl-tRNA(Ser) seleniumtransferase: L1F29_13550, L1F29_26745.
Selenate => Adenylyl selenate. ATP + Selenate <=> Diphosphate + Adenylyl selenate (R04929, EC 2.7.7.4). Catalysed by sulfate adenylyltransferase: sat (L1F29_31080).
L-Selenocysteine => L-Selenocystathionine. O-Phosphorylhomoserine + L-Selenocysteine <=> L-Selenocystathionine + Orthophosphate (R04944, EC 2.5.1.48). Catalysed by cystathionine gamma-synthase: L1F29_08165.
L-Selenocystathionine => Selenohomocysteine. L-Selenocystathionine + H2O <=> Selenohomocysteine + Ammonia + Pyruvate (R04941, EC 4.4.1.13). Catalysed by cysteine-S-conjugate beta-lyase: L1F29_08170.
Selenohomocysteine => L-Selenomethionine. Selenohomocysteine + 5-Methyltetrahydropteroyltri-L-glutamate <=> L-Selenomethionine + Tetrahydropteroyltri-L-glutamate (R09365, EC 2.1.1.13, 2.1.1.14). Catalysed by 5-methyltetrahydrofolate--homocysteine methyltransferase: metH (L1F29_19660); 5-methyltetrahydropteroyltriglutamate--homocysteine methyltransferase: metE (L1F29_07945), L1F29_25275; methionine synthase / methylenetetrahydrofolate reductase (NADH): L1F29_20545.
L-Selenomethionine => Selenomethionyl-tRNA(Met). ATP + L-Selenomethionine + tRNA(Met) <=> AMP + Diphosphate + Selenomethionyl-tRNA(Met) (R04773, EC 6.1.1.10). Catalysed by methionyl-tRNA synthetase: metG (L1F29_10790), metG (L1F29_33025).
L-Selenocysteine => L-Selenocystathionine. O-Succinyl-L-homoserine + L-Selenocysteine <=> L-Selenocystathionine + Succinate (R04946, EC 2.5.1.48). Catalysed by cystathionine gamma-synthase: L1F29_08165.
Selenite => Hydrogen selenide. Hydrogen selenide + 3 NADP+ + 3 H2O <=> Selenite + 3 NADPH + 5 H+ (R03596, EC 1.8.1.9). Catalysed by thioredoxin reductase (NADPH): trxB (L1F29_01475), trxB (L1F29_13245).
Methylselenic acid => Methaneselenol. 2 NADPH + 2 H+ + Methylselenic acid <=> 2 NADP+ + 2 H2O + Methaneselenol (R09372, EC 1.8.1.9). Catalysed by thioredoxin reductase (NADPH): trxB.

The pathway described above: Selenocompound metabolism - Paenibacillus spongiae
KEGG pathway pspn00450
Class: Metabolism > Metabolism of other amino acids
